FoxO signaling pathway - Alosa sapidissima (American shad)
KEGG pathway asad04068
Organism: Alosa sapidissima (American shad) (Eukaryotes > Animals > Fishes > other Teleostei)
Projected from a reference pathway through KEGG orthologs, so not all of it need apply to this organism.
Class: Environmental Information Processing > Signal transduction

Interactions and regulation (reference wiring, genes placed by orthology):
Key: -> activation, -| inhibition, => induced expression, =| repressed expression, --- binding, -+- dissociation, ..> indirect effect, -/- lost interaction, ... state change.
tgfb1b group (tgfb1b, tgfb5, tgfb2, tgfb3, 121684568 [TGFB1], 121712041 [TGFB3]) -> tgfbr1b group (tgfbr1b, tgfbr1a, tgfbr2l, tgfbr2b, 121695809 [TGFBR2])
tgfbr1b group -> smad3a/smad3b
ADP -> stk11
stk11 -> prkaa1 group (prkaa1, prkaa2, prkab1a, prkab2, prkab1b, prkag3b, prkag2a, prkag3a, prkag1, 121724044 [PRKAG]); foxo1a group (foxo1a, foxo1b, foxo3a, foxo3b, foxo4, 121721508 [FOXO6]) (phosphorylation)
prkaa1 group -> foxo1a group (phosphorylation)
AMP -> stk11
smad4a group (smad4a, smad4b, smad10b, 121695598 [SMAD4]) -> smad3a/smad3b
mapk10 group (mapk10, mapk8a, mapk8b, mapk9, 121694094 [JNK]) -> foxo1a group (phosphorylation)
121706425 [STK4] -> foxo1a group (phosphorylation)
nlk2/nlk1 -| foxo1a group (phosphorylation)
ins/121709285 [INS] -> insrb/insra
insrb/insra -> irs1 group (irs1, irs4b, irs2b, irs4a)
irs1 group -> pik3ca group (pik3ca, pik3cb, pik3cd, pik3r3b, pik3r1, pik3r2, zgc:158659, 121677505 [PIK3R1_2_3])
pik3ca group -> Phosphatidylinositol-3,4,5-trisphosphate
Phosphatidylinositol-3,4,5-trisphosphate -> pdpk1b
pdpk1b -> chuk/ikbkb; akt2 group (akt2, akt3a, akt1, akt3b, 121711832 [AKT]); sgk1 group (sgk1, sgk2b, sgk2a, sgk3, si:ch211-195b13.1, 121706772 [SGK2]) (phosphorylation)
sgk1 group -| foxo1a group (phosphorylation)
akt2 group -> chuk/ikbkb (phosphorylation)
akt2 group -| foxo1a group (phosphorylation)
chuk/ikbkb -| foxo1a group (phosphorylation)
chuk/ikbkb -| ptenb/121684905 [PTEN]
ptenb/121684905 [PTEN] -| Phosphatidylinositol-3,4,5-trisphosphate (dephosphorylation)
121694719 [IGF1R]/121723688 [IGF1R] -> irs1 group
setd7 -| foxo1a group (methylation)
csnk1e -> foxo1a group (phosphorylation)
stat3 -> foxo1a group
mapk14b group (mapk14b, mapk13, mapk14a, mapk12a, 121697327 [P38], zgc:171775) -> foxo1a group (phosphorylation)
cdk2 -| foxo1a group (phosphorylation)
prmt1 -> foxo1a group (methylation)
usp7 -| foxo1a group
foxo1a group => ccnb2/ccnb3; ccnd1/ccnd2b/ccndx; ccng2; cdkn2d; cdkn1d/cdkn1a; cdkn1ba/cdkn1bb; plk1 group (plk1, plk2b, plk3, plk4, 121680422 [PLK2]); gadd45gb.1 group (gadd45gb.1, gadd45ga, gadd45bb, gadd45ab, 121678254 [GADD45], 121698951 [GADD45], 121698952 [GADD45]); bcl2l11; tnfsf10; bcl6ab/bcl6aa; bnip3/zgc:73226; atg12; gabarapl2 group (gabarapl2, 121682200 [GABARAP], 121689787 [GABARAP], 121708747 [GABARAP], zgc:92606); cat; sod2; atm; pck2/pck1; g6pc1a.2 group (g6pc1a.2, g6pc3, g6pc1b, 121685014 [G6PC], 121699622 [G6PC]); klf2a/klf2b; s1pr1/s1pr4; rag1/rag2; fbxo25/fbxo32; si:ch73-6k14.2
egf -> egfra/121688530 [EGFR]
egfra/121688530 [EGFR] -> grb2b/grb2a
grb2b/grb2a -> sos2/121718531 [SOS]
sos2/121718531 [SOS] -> hrasa group (hrasa, kras, nras, 121681466 [HRAS], zgc:55558)
hrasa group -> braf group (braf, raf1b, raf1a, araf)
braf group -> map2k1/map2k2b/map2k2a (phosphorylation)
map2k1/map2k2b/map2k2a -> mapk3/mapk1 (phosphorylation)
mapk3/mapk1 -| foxo1a group (phosphorylation)

Genes:
pik3ca (121677402): (RefSeq) phosphatidylinositol 4,5-bisphosphate 3-kinase catalytic subunit alpha isoform [K00922; EC 2.7.1.153]
pik3cb (121684403): (RefSeq) phosphatidylinositol 4,5-bisphosphate 3-kinase catalytic subunit beta isoform isoform X1 [K00922; EC 2.7.1.153]
zgc:158659 (121689551): (RefSeq) phosphatidylinositol 4,5-bisphosphate 3-kinase catalytic subunit alpha isoform isoform X1 [K00922; EC 2.7.1.153]
pik3cd (121714096): (RefSeq) phosphatidylinositol 4,5-bisphosphate 3-kinase catalytic subunit delta isoform [K00922; EC 2.7.1.153]
121685014: glucose-6-phosphatase 2-like [K01084; EC 3.1.3.9]
g6pc1a.2 (121699620): (RefSeq) glucose-6-phosphatase catalytic subunit 1 [K01084; EC 3.1.3.9]
121699622: glucose-6-phosphatase catalytic subunit 1-like [K01084; EC 3.1.3.9]
g6pc3 (121700020): (RefSeq) glucose-6-phosphatase 3 [K01084; EC 3.1.3.9]
g6pc1b (121706268): (RefSeq) glucose-6-phosphatase b [K01084; EC 3.1.3.9]
121684905: phosphatidylinositol 3,4,5-trisphosphate 3-phosphatase and dual-specificity protein phosphatase PTEN-like isoform X1 [K01110; EC 3.1.3.16, 3.1.3.48, 3.1.3.67]
ptenb (121700019): (RefSeq) phosphatidylinositol 3,4,5-trisphosphate 3-phosphatase and dual-specificity protein phosphatase PTEN isoform X1 [K01110; EC 3.1.3.16, 3.1.3.48, 3.1.3.67]
pck2 (121688351): (RefSeq) phosphoenolpyruvate carboxykinase [GTP], mitochondrial [K01596; EC 4.1.1.32]
pck1 (121706836): (RefSeq) phosphoenolpyruvate carboxykinase, cytosolic [GTP] [K01596; EC 4.1.1.32]
cdk2 (121707040): (RefSeq) cyclin-dependent kinase 2 isoform X1 [K02206; EC 2.7.11.22]
121677505: phosphoinositide-3-kinase regulatory subunit alpha/beta/delta [K02649]
pik3r3b (121677655): phosphoinositide-3-kinase regulatory subunit alpha/beta/delta [K02649]
pik3r1 (121679789): phosphoinositide-3-kinase regulatory subunit alpha/beta/delta [K02649]
pik3r2 (121715311): phosphoinositide-3-kinase regulatory subunit alpha/beta/delta [K02649]
121681466: GTPase HRas [K02833]
hrasa (121723566): GTPase HRas [K02833]
sos2 (121692890): son of sevenless [K03099]
121718531: son of sevenless [K03099]
cat (121723421): (RefSeq) catalase [K03781; EC 1.11.1.6]
skp2 (121698013): F-box and leucine-rich repeat protein 1 (S-phase kinase-associated protein 2) [K03875]
s1pr1 (121678386): sphingosine 1-phosphate receptor 1 [K04288]
s1pr4 (121677749): sphingosine 1-phosphate receptor 4 [K04293]
egf (121681999): epidermal growth factor [K04357]
121688530: epidermal growth factor receptor-like isoform X1 [K04361; EC 2.7.10.1]
egfra (121715361): (RefSeq) epidermal growth factor receptor [K04361; EC 2.7.10.1]
grb2b (121705471): growth factor receptor-bound protein 2 [K04364]
grb2a (121719772): growth factor receptor-bound protein 2 [K04364]
braf (121696812): (RefSeq) LOW QUALITY PROTEIN: serine\/threonine-protein kinase B-raf [K04365; EC 2.7.11.1]
raf1b (121706911): (RefSeq) RAF proto-oncogene serine\/threonine-protein kinase isoform X1 [K04366; EC 2.7.11.1]
raf1a (121713629): (RefSeq) raf-1 proto-oncogene, serine\/threonine kinase a isoform X1 [K04366; EC 2.7.11.1]
map2k1 (121724009): (RefSeq) dual specificity mitogen-activated protein kinase kinase 1 isoform X1 [K04368; EC 2.7.12.2]
map2k2b (121709321): (RefSeq) dual specificity mitogen-activated protein kinase kinase 2b [K04369; EC 2.7.12.2]
map2k2a (121724971): (RefSeq) dual specificity mitogen-activated protein kinase kinase 2a [K04369; EC 2.7.12.2]
mapk3 (121699557): (RefSeq) mitogen-activated protein kinase 3 [K04371; EC 2.7.11.24]
mapk1 (121715086): (RefSeq) mitogen-activated protein kinase 1 [K04371; EC 2.7.11.24]
tgfbr2l (121688304): (RefSeq) TGF-beta receptor type-2 isoform X1 [K04388; EC 2.7.11.30]
121695809: TGF-beta receptor type-2-like isoform X1 [K04388; EC 2.7.11.30]
tgfbr2b (121720855): (RefSeq) TGF-beta receptor type-2 [K04388; EC 2.7.11.30]
121678254: growth arrest and DNA-damage-inducible protein [K04402]
gadd45gb.1 (121680173): growth arrest and DNA-damage-inducible protein [K04402]
gadd45ga (121689738): growth arrest and DNA-damage-inducible protein [K04402]
121698951: growth arrest and DNA-damage-inducible protein [K04402]
121698952: growth arrest and DNA-damage-inducible protein [K04402]
gadd45bb (121722204): growth arrest and DNA-damage-inducible protein [K04402]
gadd45ab (121724920): growth arrest and DNA-damage-inducible protein [K04402]
121706425: serine/threonine kinase 4 [K04411]
mapk10 (121680311): (RefSeq) mitogen-activated protein kinase 10 isoform X1 [K04440; EC 2.7.11.24]
mapk8a (121685064): (RefSeq) LOW QUALITY PROTEIN: mitogen-activated protein kinase 8 [K04440; EC 2.7.11.24]
121694094: mitogen-activated protein kinase 9-like isoform X1 [K04440; EC 2.7.11.24]
mapk8b (121705182): (RefSeq) mitogen-activated protein kinase 8 isoform X1 [K04440; EC 2.7.11.24]
mapk9 (121710097): (RefSeq) mitogen-activated protein kinase 9 isoform X1 [K04440; EC 2.7.11.24]
121697327: mitogen-activated protein kinase 11-like isoform X1 [K04441; EC 2.7.11.24]
mapk14b (121706510): (RefSeq) LOW QUALITY PROTEIN: mitogen-activated protein kinase 14B [K04441; EC 2.7.11.24]
mapk13 (121712871): (RefSeq) mitogen-activated protein kinase 13 isoform X1 [K04441; EC 2.7.11.24]
zgc:171775 (121713964): (RefSeq) STKc_p38 domain-containing protein [K04441; EC 2.7.11.24]
mapk14a (121714035): (RefSeq) mitogen-activated protein kinase 14A isoform X1 [K04441; EC 2.7.11.24]
mapk12a (121724418): (RefSeq) mitogen-activated protein kinase 12 isoform X1 [K04441; EC 2.7.11.24]
akt2 (121683229): (RefSeq) RAC-beta serine\/threonine-protein kinase [K04456; EC 2.7.11.1]
akt3a (121685831): (RefSeq) RAC-gamma serine\/threonine-protein kinase isoform X1 [K04456; EC 2.7.11.1]
akt1 (121692565): (RefSeq) LOW QUALITY PROTEIN: RAC-alpha serine\/threonine-protein kinase [K04456; EC 2.7.11.1]
121711832: RAC-alpha serine\/threonine-protein kinase-like [K04456; EC 2.7.11.1]
akt3b (121718604): (RefSeq) RAC-gamma serine\/threonine-protein kinase isoform X1 [K04456; EC 2.7.11.1]
chuk (121685541): (RefSeq) inhibitor of nuclear factor kappa-B kinase subunit alpha [K04467; EC 2.7.11.10]
nlk2 (121684536): (RefSeq) serine\/threonine-protein kinase NLK [K04468; EC 2.7.11.24]
nlk1 (121699811): (RefSeq) nemo-like kinase, type 1 [K04468; EC 2.7.11.24]
ep300a (121700534): (RefSeq) histone acetyltransferase p300 isoform X1 [K04498; EC 2.3.1.48]
ep300b (121706302): (RefSeq) LOW QUALITY PROTEIN: histone acetyltransferase p300 [K04498; EC 2.3.1.48]
crebbpa (121718147): (RefSeq) CREB-binding protein isoform X1 [K04498; EC 2.3.1.48]
121695598: mothers against decapentaplegic homolog 4 [K04501]
smad4a (121698105): mothers against decapentaplegic homolog 4 [K04501]
smad4b (121715017): mothers against decapentaplegic homolog 4 [K04501]
smad10b (121720900): mothers against decapentaplegic homolog 4 [K04501]
ccnd1 (121724220): G1/S-specific cyclin-D1 [K04503]
ins (121708808): insulin [K04526]
121709285: insulin [K04526]
insrb (121678153): (RefSeq) insulin receptor b [K04527; EC 2.7.10.1]
insra (121707541): (RefSeq) insulin receptor a [K04527; EC 2.7.10.1]
sod2 (121711095): (RefSeq) superoxide dismutase [Mn], mitochondrial [K04564; EC 1.15.1.1]
tgfbr1b (121688262): (RefSeq) TGF-beta receptor type-1b [K04674; EC 2.7.11.30]
tgfbr1a (121707288): (RefSeq) TGF-beta receptor type-1a [K04674; EC 2.7.11.30]
stat3 (121705415): signal transducer and activator of transcription 3 [K04692]
tnfsf10 (121688367): tumor necrosis factor ligand superfamily member 10 [K04721]
atm (121683636): (RefSeq) serine-protein kinase ATM isoform X1 [K04728; EC 2.7.11.1]
121694719: insulin-like growth factor 1 receptor isoform X1 [K05087; EC 2.7.10.1]
121723688: insulin-like growth factor 1 receptor [K05087; EC 2.7.10.1]
pdpk1b (121699863): (RefSeq) 3-phosphoinositide-dependent protein kinase 1 isoform X1 [K06276; EC 2.7.11.1]
cdkn2d (121718236): cyclin-dependent kinase inhibitor 2D [K06623]
cdkn1ba (121697356): cyclin-dependent kinase inhibitor 1B [K06624]
cdkn1bb (121724143): cyclin-dependent kinase inhibitor 1B [K06624]
cdkn1d (121705330): cyclin-dependent kinase inhibitor 1A [K06625]
cdkn1a (121707713): cyclin-dependent kinase inhibitor 1A [K06625]
plk1 (121718886): (RefSeq) serine\/threonine-protein kinase PLK1 [K06631; EC 2.7.11.21]
mdm2 (121698183): (RefSeq) E3 ubiquitin-protein ligase Mdm2 isoform X1 [K06643; EC 2.3.2.27]
irs4b (121689635): insulin receptor substrate 2 [K07187]
irs2b (121704063): insulin receptor substrate 2 [K07187]
irs4a (121709716): insulin receptor substrate 2 [K07187]
121690444: solute carrier family 2, facilitated glucose transporter member 4-like [K07191]
prkaa1 (121679622): (RefSeq) 5'-AMP-activated protein kinase catalytic subunit alpha-1 isoform X1 [K07198; EC 2.7.11.31]
prkaa2 (121724990): (RefSeq) 5'-AMP-activated protein kinase catalytic subunit alpha-2 [K07198; EC 2.7.11.31]
prkab1a (121679818): 5'-AMP-activated protein kinase, regulatory beta subunit [K07199]
prkab2 (121711526): 5'-AMP-activated protein kinase, regulatory beta subunit [K07199]
prkab1b (121715609): 5'-AMP-activated protein kinase, regulatory beta subunit [K07199]
prkag3b (121687817): 5'-AMP-activated protein kinase, regulatory gamma subunit [K07200]
prkag2a (121688122): 5'-AMP-activated protein kinase, regulatory gamma subunit [K07200]
prkag3a (121698087): 5'-AMP-activated protein kinase, regulatory gamma subunit [K07200]
prkag1 (121707013): 5'-AMP-activated protein kinase, regulatory gamma subunit [K07200]
121724044: 5'-AMP-activated protein kinase, regulatory gamma subunit [K07200]
foxo1a (121683600): forkhead box protein O1 [K07201]
foxo1b (121708827): forkhead box protein O1 [K07201]
ikbkb (121714982): (RefSeq) LOW QUALITY PROTEIN: inhibitor of nuclear factor kappa-B kinase subunit beta [K07209; EC 2.7.11.10]
stk11 (121713960): (RefSeq) serine\/threonine-protein kinase STK11 isoform X1 [K07298; EC 2.7.11.1]
zgc:55558 (121705586): zgc:55558 [K07827]
kras (121723475): GTPase KRas isoform X1 [K07827]
nras (121713680): GTPase NRas [K07828]
atg12 (121721428): ubiquitin-like protein ATG12 [K08336]
121682200: GABA(A) receptor-associated protein [K08341]
121689787: GABA(A) receptor-associated protein [K08341]
121708747: GABA(A) receptor-associated protein [K08341]
zgc:92606 (121720010): GABA(A) receptor-associated protein [K08341]
gabarapl2 (121724235): GABA(A) receptor-associated protein [K08341]
araf (121716072): (RefSeq) serine\/threonine-protein kinase A-Raf [K08845; EC 2.7.11.1]
121680422: serine\/threonine-protein kinase PLK2-like [K08861; EC 2.7.11.21]
plk2b (121715874): (RefSeq) serine\/threonine-protein kinase PLK2b [K08861; EC 2.7.11.21]
plk3 (121718870): (RefSeq) serine\/threonine-protein kinase PLK3 [K08862; EC 2.7.11.21]
plk4 (121705437): (RefSeq) LOW QUALITY PROTEIN: serine\/threonine-protein kinase PLK4 [K08863; EC 2.7.11.21]
csnk1e (121705775): (RefSeq) casein kinase I [K08960; EC 2.7.11.1]
foxg1c (121683970): forkhead box protein G [K09385]
121685805: forkhead box protein G [K09385]
foxg1a (121692698): forkhead box protein G [K09385]
foxg1b (121718312): forkhead box protein G [K09385]
foxo3a (121692892): forkhead box protein O3 [K09408]
foxo3b (121712097): forkhead box protein O3 [K09408]
ccng2 (121679698): cyclin G2 [K10146]
ccnd2b (121697676): G1/S-specific cyclin-D2 [K10151]
ccndx (121705862): G1/S-specific cyclin-D2 [K10151]
fbxo25 (121711902): F-box protein 25/32 [K10305]
fbxo32 (121720225): F-box protein 25/32 [K10305]
rag1 (121724654): (RefSeq) V(D)J recombination-activating protein 1 [K10628; EC 2.3.2.27]
rag2 (121724552): recombination-activating protein 2 [K10988]
sirt1 (121685584): (RefSeq) NAD-dependent protein deacetylase sirtuin-1 [K11411; EC 2.3.1.286]
setd7 (121693881): (RefSeq) histone-lysine N-methyltransferase SETD7 isoform X1 [K11431; EC 2.1.1.364]
prmt1 (121704738): (RefSeq) protein arginine N-methyltransferase 1 isoform X1 [K11434; EC 2.1.1.319]
usp7 (121704927): (RefSeq) ubiquitin carboxyl-terminal hydrolase 7 isoform X1 [K11838; EC 3.4.19.12]
foxo4 (121694043): forkhead box protein O4 [K12358]
si:ch211-195b13.1 (121695363): (RefSeq) STKc_SGK domain-containing protein isoform X1 [K13302; EC 2.7.11.1]
sgk1 (121712254): (RefSeq) serine\/threonine-protein kinase Sgk1 isoform X1 [K13302; EC 2.7.11.1]
sgk2b (121720680): (RefSeq) serine\/threonine-protein kinase Sgk2b [K13302; EC 2.7.11.1]
121706772: serine\/threonine-protein kinase Sgk2-like isoform X1 [K13303; EC 2.7.11.1]
sgk2a (121714045): (RefSeq) serine\/threonine-protein kinase Sgk2 [K13303; EC 2.7.11.1]
sgk3 (121687859): (RefSeq) serine\/threonine-protein kinase Sgk3 [K13304; EC 2.7.11.1]
121684568: transforming growth factor beta-1 [K13375]
tgfb1b (121709036): transforming growth factor beta-1 [K13375]
tgfb5 (121694476): transforming growth factor beta-2 [K13376]
tgfb2 (121720639): transforming growth factor beta-2 [K13376]
tgfb3 (121692810): transforming growth factor beta-3 [K13377]
121712041: transforming growth factor beta-3 [K13377]
zgc:73226 (121679619): (RefSeq) BCL2\/adenovirus E1B 19 kDa protein-interacting protein 3 [K15464]
bnip3 (121700040): (RefSeq) BCL2\/adenovirus E1B 19 kDa protein-interacting protein 3 [K15464]
bcl6ab (121678439): B-cell lymphoma 6 protein [K15618]
bcl6aa (121724843): B-cell lymphoma 6 protein [K15618]
irs1 (121684324): insulin receptor substrate 1 [K16172]
bcl2l11 (121685658): Bcl-2-like protein 11 [K16341]
klf2a (121678192): krueppel-like factor 2 [K17845]
klf2b (121712260): krueppel-like factor 2 [K17845]
121721508: forkhead box protein O6 [K17847]
ccnb2 (121694890): G2/mitotic-specific cyclin-B2 [K21770]
ccnb3 (121690041): G2/mitotic-specific cyclin-B3 [K21771]
smad3a (121681875): mothers against decapentaplegic homolog 3 [K23605]
smad3b (121723656): mothers against decapentaplegic homolog 3 [K23605]
si:ch73-6k14.2 (121719375): protein DEPP1 [K27679]
